# Peroxisome - Paraburkholderia sp. SOS3
KEGG pathway para04146
Organism: Paraburkholderia sp. SOS3 (Prokaryotes > Bacteria > Betaproteobacteria > Paraburkholderia)
Derived from the reference map by orthology, which does not show that the pathway is active here.
Only part of this genome's gene assignments is listed here.
Class: Cellular Processes > Transport and catabolism

Genes:
  BTO02_04050: NADP-dependent isocitrate dehydrogenase [K00031; EC 1.1.1.42]
  BTO02_11325: isocitrate dehydrogenase (NADP(+)) [K00031; EC 1.1.1.42]
  BTO02_16970: alanine--glyoxylate aminotransferase [K00830; EC 2.6.1.44, 2.6.1.45, 2.6.1.51]
  BTO02_22615: hypothetical protein [K00830; EC 2.6.1.44, 2.6.1.45, 2.6.1.51]
  BTO02_24325: serine--glyoxylate aminotransferase [K00830; EC 2.6.1.44, 2.6.1.45, 2.6.1.51]
  BTO02_01950: hydroxymethylglutaryl-CoA lyase [K01640; EC 4.1.3.4]
  BTO02_05815: hydroxymethylglutaryl-CoA lyase [K01640; EC 4.1.3.4]
  BTO02_21160: hydroxymethylglutaryl-CoA lyase [K01640; EC 4.1.3.4]
  BTO02_13220: long-chain fatty acid--CoA ligase [K01897; EC 6.2.1.3]
  BTO02_18380: long-chain fatty acid--CoA ligase [K01897; EC 6.2.1.3]
  BTO02_23375: acetyl-CoA synthetase [K01897; EC 6.2.1.3]
  BTO02_30340: AMP-dependent synthetase [K01897; EC 6.2.1.3]
  BTO02_05440: catalase [K03781; EC 1.11.1.6]
  BTO02_06475: catalase [K03781; EC 1.11.1.6]
  BTO02_10015: catalase [K03781; EC 1.11.1.6]
  BTO02_17580: catalase [K03781; EC 1.11.1.6]
  BTO02_21095: catalase [K03781; EC 1.11.1.6]
  BTO02_24630: catalase [K03781; EC 1.11.1.6]
  BTO02_26955: catalase HPII [K03781; EC 1.11.1.6]
  BTO02_27125: catalase [K03781; EC 1.11.1.6]
  BTO02_03915: superoxide dismutase [K04564; EC 1.15.1.1]
  BTO02_04710: superoxide dismutase [K04564; EC 1.15.1.1]
  BTO02_06540: superoxide dismutase [K04564; EC 1.15.1.1]
  BTO02_07810: superoxide dismutase [K04565; EC 1.15.1.1]
